A KEGG organism pathway
Organism: Paramicrobacterium salitolerans CJ85
Derived from the reference map by orthology, which does not show that the pathway is active here.
Only part of this genome's gene assignments is listed here.

## Reactions
  Enzyme N6-(dihydrolipoyl)lysine => Enzyme N6-(lipoyl)lysine. Enzyme N6-(dihydrolipoyl)lysine + NAD+ <=> Enzyme N6-(lipoyl)lysine + NADH + H+ (R07618, EC 1.8.1.4). Catalysed by dihydrolipoyl dehydrogenase: lpdA (ACSAGD_06950).

The pathway described above: Valine, leucine and isoleucine degradation - Paramicrobacterium salitolerans CJ85
KEGG pathway psae00280
Class: Metabolism > Amino acid metabolism
